# mRNA surveillance pathway - Saccharolobus solfataricus P2
KEGG pathway sso03015
Organism: Saccharolobus solfataricus P2 (Prokaryotes > Archaea > Thermoproteota > Saccharolobus)
Projected from a reference pathway through KEGG orthologs, so not all of it need apply to this organism.
Class: Genetic Information Processing > Translation

The mRNA surveillance pathway is a quality control mechanism that detects and degrades abnormal mRNAs. These pathways include nonsense-mediated mRNA decay (NMD), nonstop mRNA decay (NSD), and no-go decay (NGD). NMD is a mechanism that eliminates mRNAs containing premature translation-termination codons (PTCs). In vertebrates, PTCs trigger efficient NMD when located upstream of an exon junction complex (EJC). Upf3, together with Upf1 and Upf2, may signal the presence of the PTC to the 5'end of the transcript, resulting in decapping and rapid exonucleolytic digestion of the mRNA. In the NSD pathway, which targets mRNAs lacking termination codons, the ribosome is believed to translate through the 3' untranslated region and stall at the end of the poly(A) tail. NSD involves an eRF3-like protein, Ski7p, which is hypothesized to bind the empty A site of the ribosome and recruit the exosome to degrade the mRNA from the 3' end. NGD targets mRNAs with stalls in translation elongation for endonucleolytic cleavage in a process involving the Dom34 and Hbs1 proteins.

[Genes]
- SSO2339: Eukaryotic-type peptide chain release factor (subunit 1) [K03265]
- pelA (SSO0083): Cell division protein pelota homolog (pelA) [K06965]
